# Cell cycle organisation > DNA replication > preinitiation > MCM replicative DNA helicase complex > associated component ETG1

Organism: Aegilops tauschii
Source: MapMan bin assignment (PLAZA 5.0)

Genes assigned to this bin (1):
- AET3Gv20210800

Identifier: 13.2.1.2.7
Parent bin: Cell cycle organisation > DNA replication > preinitiation > MCM replicative DNA helicase complex
